# Glycolysis / Gluconeogenesis - Nocardiopsis exhalans
KEGG pathway nex00010
Organism: Nocardiopsis exhalans (Prokaryotes > Bacteria > Actinomycetota > Nocardiopsis)
Projected from a reference pathway through KEGG orthologs, so not all of it need apply to this organism.
Class: Metabolism > Carbohydrate metabolism

Glycolysis is the process of converting glucose into pyruvate and generating small amounts of ATP (energy) and NADH (reducing power). It is a central pathway that produces important precursor metabolites: six-carbon compounds of glucose-6P and fructose-6P and three-carbon compounds of glycerone-P, glyceraldehyde-3P, glycerate-3P, phosphoenolpyruvate, and pyruvate. Acetyl-CoA, another important precursor metabolite, is produced by oxidative decarboxylation of pyruvate. When the enzyme genes of this pathway are examined in completely sequenced genomes, the reaction steps of three-carbon compounds from glycerone-P to pyruvate form a conserved core module, which is found in almost all organisms and which sometimes contains operon structures in bacterial genomes. Gluconeogenesis is a synthesis pathway of glucose from noncarbohydrate precursors. It is essentially a reversal of glycolysis with minor variations of alternative paths.

Glycolysis (Embden-Meyerhof pathway), glucose => pyruvate (module M00001, complete in this genome):
1. alpha-D-Glucose => alpha-D-Glucose 6-phosphate. ATP + alpha-D-Glucose <=> ADP + alpha-D-Glucose 6-phosphate (R01786, EC 2.7.1.2). Catalysed by glucokinase: NE857_05425, NE857_23540. Alternatively: Polyphosphate + alpha-D-Glucose <=> Polyphosphate + alpha-D-Glucose 6-phosphate (R02189, EC 2.7.1.63). Catalysed by polyphosphate glucokinase: NE857_13780.
2. alpha-D-Glucose 6-phosphate <=> D-Fructose 6-phosphate (R13199, EC 5.3.1.9). Catalysed by glucose-6-phosphate isomerase: pgi (NE857_19960).
3. D-Fructose 6-phosphate => D-Fructose 1,6-bisphosphate. ATP + D-Fructose 6-phosphate <=> ADP + D-Fructose 1,6-bisphosphate (R00756, EC 2.7.1.11). Catalysed by ATP-dependent phosphofructokinase / diphosphate-dependent phosphofructokinase: NE857_23495.
4. D-Fructose 1,6-bisphosphate <=> Glycerone phosphate + D-Glyceraldehyde 3-phosphate (R01068, EC 4.1.2.13). Catalysed by fructose-bisphosphate aldolase, class II: fbaA (NE857_02170).
5. Glycerone phosphate <=> D-Glyceraldehyde 3-phosphate. D-Glyceraldehyde 3-phosphate <=> Glycerone phosphate (R01015, EC 5.3.1.1). Catalysed by triosephosphate isomerase (TIM): tpiA (NE857_22925).
6. D-Glyceraldehyde 3-phosphate <=> 3-Phospho-D-glyceroyl phosphate. D-Glyceraldehyde 3-phosphate + Orthophosphate + NAD+ <=> 3-Phospho-D-glyceroyl phosphate + NADH + H+ (R01061, EC 1.2.1.12). Catalysed by glyceraldehyde 3-phosphate dehydrogenase (phosphorylating): gap (NE857_22935).
7. 3-Phospho-D-glyceroyl phosphate <=> 3-Phospho-D-glycerate. ATP + 3-Phospho-D-glycerate <=> ADP + 3-Phospho-D-glyceroyl phosphate (R01512, EC 2.7.2.3). Catalysed by phosphoglycerate kinase: NE857_22930.
8. 3-Phospho-D-glycerate <=> 2-Phospho-D-glycerate. 2-Phospho-D-glycerate <=> 3-Phospho-D-glycerate (R01518, EC 5.4.2.11). Catalysed by 2,3-bisphosphoglycerate-dependent phosphoglycerate mutase: NE857_31750.
9. 2-Phospho-D-glycerate <=> Phosphoenolpyruvate. 2-Phospho-D-glycerate <=> Phosphoenolpyruvate + H2O (R00658, EC 4.2.1.11). Catalysed by enolase 1/2/3: eno (NE857_06285).
10. Phosphoenolpyruvate => Pyruvate. ATP + Pyruvate <=> ADP + Phosphoenolpyruvate (R00200, EC 2.7.1.40). Catalysed by pyruvate kinase: pyk (NE857_11865).

Gluconeogenesis, oxaloacetate => fructose-6P (module M00003, complete in this genome):
1. Oxaloacetate => Phosphoenolpyruvate. GTP + Oxaloacetate <=> GDP + Phosphoenolpyruvate + CO2 (R00431, EC 4.1.1.32). Catalysed by phosphoenolpyruvate carboxykinase (GTP): NE857_30295. Alternatively: ITP + Oxaloacetate <=> IDP + Phosphoenolpyruvate + CO2 (R00726, EC 4.1.1.32). Catalysed by phosphoenolpyruvate carboxykinase (GTP): NE857_30295.
2. Phosphoenolpyruvate <=> 2-Phospho-D-glycerate. Reaction R00658 (eno), as in step 9 of module M00001.
3. 2-Phospho-D-glycerate <=> 3-Phospho-D-glycerate. Reaction R01518 (NE857_31750), as in step 8 of module M00001.
4. 3-Phospho-D-glycerate <=> 3-Phospho-D-glyceroyl phosphate. Reaction R01512 (NE857_22930), as in step 7 of module M00001.
5. 3-Phospho-D-glyceroyl phosphate <=> D-Glyceraldehyde 3-phosphate. Reaction R01061 (gap), as in step 6 of module M00001.
6. D-Glyceraldehyde 3-phosphate <=> Glycerone phosphate. Reaction R01015 (tpiA), as in step 5 of module M00001.
7. Glycerone phosphate + D-Glyceraldehyde 3-phosphate <=> D-Fructose 1,6-bisphosphate. Reaction R01068 (fbaA), as in step 4 of module M00001.
8. D-Fructose 1,6-bisphosphate => D-Fructose 6-phosphate. D-Fructose 1,6-bisphosphate + H2O <=> D-Fructose 6-phosphate + Orthophosphate (R00762, EC 3.1.3.11). Catalysed by fructose-1,6-bisphosphatase II: glpX (NE857_06540).

Pyruvate oxidation, pyruvate => acetyl-CoA (module M00307, complete in this genome):
1. Pyruvate + Thiamin diphosphate => 2-(alpha-Hydroxyethyl)thiamine diphosphate. Pyruvate + Thiamin diphosphate <=> 2-(alpha-Hydroxyethyl)thiamine diphosphate + CO2 (R00014, EC 1.2.4.1). Catalysed by pyruvate dehydrogenase E1 component subunit alpha: pdhA (NE857_01280); pyruvate dehydrogenase E1 component subunit beta: NE857_01275.
2. 2-(alpha-Hydroxyethyl)thiamine diphosphate + Enzyme N6-(lipoyl)lysine <=> [Dihydrolipoyllysine-residue acetyltransferase] S-acetyldihydrolipoyllysine + Thiamin diphosphate (R03270, EC 1.2.4.1). Catalysed by pyruvate dehydrogenase E1 component subunit alpha: pdhA; pyruvate dehydrogenase E1 component subunit beta: NE857_01275.
3. [Dihydrolipoyllysine-residue acetyltransferase] S-acetyldihydrolipoyllysine <=> Acetyl-CoA + Enzyme N6-(dihydrolipoyl)lysine. Acetyl-CoA + Enzyme N6-(dihydrolipoyl)lysine <=> CoA + [Dihydrolipoyllysine-residue acetyltransferase] S-acetyldihydrolipoyllysine (R02569, EC 2.3.1.12). Catalysed by pyruvate dehydrogenase E2 component (dihydrolipoyllysine-residue acetyltransferase): NE857_01270, sucB (NE857_23725).
* Alternative to steps 1-3: Pyruvate => Acetyl-CoA. Pyruvate + CoA + NAD+ <=> Acetyl-CoA + CO2 + NADH + H+ (R00209, EC 1.2.1.104). Catalysed by pyruvate dehydrogenase E1 component subunit alpha: pdhA; pyruvate dehydrogenase E1 component subunit beta: NE857_01275; dihydrolipoyl dehydrogenase: lpdA (NE857_23720), lpdA (NE857_33340); pyruvate dehydrogenase E2 component (dihydrolipoyllysine-residue acetyltransferase): NE857_01270, sucB. Alternatively: 2 Reduced ferredoxin + Acetyl-CoA + CO2 + 2 H+ <=> 2 Oxidized ferredoxin + Pyruvate + CoA (R01196, EC 1.2.7.11). Catalysed by 2-oxoglutarate/2-oxoacid ferredoxin oxidoreductase subunit alpha: NE857_05040; 2-oxoglutarate/2-oxoacid ferredoxin oxidoreductase subunit beta: NE857_05035.
4. Enzyme N6-(dihydrolipoyl)lysine <=> Enzyme N6-(lipoyl)lysine. Enzyme N6-(dihydrolipoyl)lysine + NAD+ <=> Enzyme N6-(lipoyl)lysine + NADH + H+ (R07618, EC 1.8.1.4). Catalysed by dihydrolipoyl dehydrogenase: lpdA.

Further reactions:
* alpha-D-Glucose <=> beta-D-Glucose (R01602, EC 5.1.3.3). Catalysed by aldose 1-epimerase: NE857_11355.
* beta-D-Glucose => beta-D-Glucose 6-phosphate. ATP + beta-D-Glucose <=> ADP + beta-D-Glucose 6-phosphate (R01600, EC 2.7.1.2). Catalysed by glucokinase: NE857_05425, NE857_23540.
* beta-D-Glucose => beta-D-Glucose 6-phosphate. Polyphosphate + beta-D-Glucose <=> Polyphosphate + beta-D-Glucose 6-phosphate (R02187, EC 2.7.1.63). Catalysed by polyphosphate glucokinase: NE857_13780.
* alpha-D-Glucose 6-phosphate <=> beta-D-Glucose 6-phosphate (R02739, EC 5.3.1.9). Catalysed by glucose-6-phosphate isomerase: pgi.
* alpha-D-Glucose 6-phosphate <=> beta-D-Fructose 6-phosphate (R02740, EC 5.3.1.9). Catalysed by glucose-6-phosphate isomerase: pgi.
* D-Fructose 6-phosphate <=> D-Fructose 1,6-bisphosphate. Diphosphate + D-Fructose 6-phosphate <=> Orthophosphate + D-Fructose 1,6-bisphosphate (R00764, EC 2.7.1.90). Catalysed by ATP-dependent phosphofructokinase / diphosphate-dependent phosphofructokinase: NE857_23495.
* Pyruvate <=> Phosphoenolpyruvate. ATP + Pyruvate + Orthophosphate <=> AMP + Phosphoenolpyruvate + Diphosphate (R00206, EC 2.7.9.1). Catalysed by pyruvate, orthophosphate dikinase: ppdK (NE857_10825).
* Acetate => Acetyl-CoA. ATP + Acetate + CoA <=> AMP + Diphosphate + Acetyl-CoA (R00235, EC 6.2.1.1). Catalysed by acetyl-CoA synthetase: acs (NE857_00045), NE857_08430, NE857_17400.
* Acetaldehyde <=> Acetate. Acetaldehyde + NAD+ + H2O <=> Acetate + NADH + H+ (R00710, EC 1.2.1.3). Catalysed by aldehyde dehydrogenase (NAD+): NE857_00685, NE857_12175, NE857_16015, NE857_24115, NE857_25655.
* Acetaldehyde <=> Acetate. Acetaldehyde + NADP+ + H2O <=> Acetate + NADPH + H+ (R00711, EC 1.2.1.-). Catalysed by aldehyde dehydrogenase: NE857_03965.
* Ethanol <=> Acetaldehyde. Ethanol + NAD+ <=> Acetaldehyde + NADH + H+ (R00754, EC 1.1.1.1). Catalysed by S-(hydroxymethyl)glutathione dehydrogenase / alcohol dehydrogenase: NE857_17730; alcohol dehydrogenase, propanol-preferring: NE857_12535.
* D-Glucose => alpha-D-Glucose 6-phosphate. Protein N(pi)-phospho-L-histidine + D-Glucose <=> Protein histidine + alpha-D-Glucose 6-phosphate (R02738, EC 2.7.1.199). Catalysed by sugar PTS system EIIA component: NE857_28055.
* Salicin => Salicin 6-phosphate. Protein N(pi)-phospho-L-histidine + Salicin <=> Protein histidine + Salicin 6-phosphate (R04394, EC 2.7.1.-). Catalysed by sugar PTS system EIIA component: NE857_28055.
* Arbutin => Arbutin 6-phosphate. Protein N(pi)-phospho-L-histidine + Arbutin <=> Protein histidine + Arbutin 6-phosphate (R05132, EC 2.7.1.-). Catalysed by sugar PTS system EIIA component: NE857_28055.

Other genes on the map:
* NE857_14815: histidine phosphatase family protein

Modules complete in this genome:
* Glycolysis, core module involving three-carbon compounds (M00002)
* Gluconeogenesis, oxaloacetate => fructose-6P (M00003)
* Glycolysis (Embden-Meyerhof pathway), glucose => pyruvate (M00001)
* Pyruvate oxidation, pyruvate => acetyl-CoA (M00307)
